Pathway: Methane metabolism - Agrobacterium vitis VAT03-9
KEGG pathway avv00680
Organism: Agrobacterium vitis VAT03-9 (Prokaryotes > Bacteria > Alphaproteobacteria > Agrobacterium)
Projected from a reference pathway through KEGG orthologs, so not all of it need apply to this organism.
Class: Metabolism > Energy metabolism

Methane is metabolized principally by methanotrophs and methanogens in the global carbon cycle. Methanotrophs consume methane as the only source of carbon, while methanogens produce methane as a metabolic byproduct. Methylotrophs, which are microorganisms that can obtain energy for growth by oxidizing one-carbon compounds, such as methanol and methane, are situated between methanotrophs and methanogens. Methanogens can obtain energy for growth by converting a limited number of substrates to methane under anaerobic conditions. Three types of methanogenic pathways are known: CO2 to methane, methanol to methane, and acetate to methane. Methanogens use 2-mercaptoethanesulfonate (CoM; coenzyme M) as the terminal methyl carrier in methanogenesis and have four enzymes for CoM biosynthesis. Coenzyme B-Coenzyme M heterodisulfide reductase (Hdr), requiring for the final reaction steps of methanogenic pathway, is divided into two types: cytoplasmic HdrABC in most methanogens and membrane-bound HdrED in Methanosarcina species. In methanotrophs and methyltrophs methane is oxidized to form formaldehyde, which is at the diverging point for further oxidation to CO2 for energy source and assimilation for biosynthesis. There are three pathways that convert formaldehyde to C2 or C3 compounds: serine pathway, ribulose monophosphate pathway, and xylulose monophosphate pathway. The first two pathways are found in prokaryotes and the third is found in yeast. As a special case of methylotrophs, various amines can be used as carbon sources in trimethylamine metabolism.

Serine biosynthesis, glycerate-3P => serine (module M00020, complete in this genome):
1) 3-Phospho-D-glycerate => 3-Phosphonooxypyruvate. 3-Phospho-D-glycerate + NAD+ <=> 3-Phosphonooxypyruvate + NADH + H+ (R01513, EC 1.1.1.95). Catalysed by D-3-phosphoglycerate dehydrogenase / 2-oxoglutarate reductase: serA (RvVAT039_09410).
2) 3-Phosphonooxypyruvate => O-Phospho-L-serine. O-Phospho-L-serine + 2-Oxoglutarate <=> 3-Phosphonooxypyruvate + L-Glutamate (R04173, EC 2.6.1.52). Catalysed by phosphoserine aminotransferase: serC (RvVAT039_09420).
3) O-Phospho-L-serine => L-Serine. O-Phospho-L-serine + H2O <=> L-Serine + Orthophosphate (R00582, EC 3.1.3.3). Catalysed by phosphoserine phosphatase: serB (RvVAT039_02890); phosphoserine / homoserine phosphotransferase: thrH (RvVAT039_24440).

Further reactions:
* Glycine => L-Serine. 5,10-Methylenetetrahydrofolate + Glycine + H2O <=> Tetrahydrofolate + L-Serine (R00945, EC 2.1.2.1). Catalysed by glycine hydroxymethyltransferase: RvVAT039_07140, glyA1 (RvVAT039_28210).
* D-Glycerate => 2-Phospho-D-glycerate. D-Glycerate + ATP <=> 2-Phospho-D-glycerate + ADP (R08572, EC 2.7.1.165). Catalysed by glycerate 2-kinase: RvVAT039_20400, RvVAT039_pl08850.
* 2-Phospho-D-glycerate <=> Phosphoenolpyruvate. 2-Phospho-D-glycerate <=> Phosphoenolpyruvate + H2O (R00658, EC 4.2.1.11). Catalysed by enolase 1/2/3: eno (RvVAT039_31780).
* Oxaloacetate => (S)-Malate. (S)-Malate + NAD+ <=> Oxaloacetate + NADH + H+ (R00342, EC 1.1.1.37). Catalysed by malate dehydrogenase: mdh (RvVAT039_14520).
* Acetate <=> Acetyl-CoA. ATP + Acetate + CoA <=> AMP + Diphosphate + Acetyl-CoA (R00235, EC 6.2.1.1). Catalysed by acetyl-CoA synthetase: RvVAT039_13340, acsA (RvVAT039_16500), RvVAT039_pl03230.
* (2R)-3-Sulfolactate => 3-Sulfopyruvate. (2R)-3-Sulfolactate + NAD+ <=> 3-Sulfopyruvate + NADH + H+ (R07136, EC 1.1.1.37). Catalysed by malate dehydrogenase: mdh.
* 3-Sulfopyruvate => Sulfoacetaldehyde. 3-Sulfopyruvate <=> Sulfoacetaldehyde + CO2 (R05774, EC 4.1.1.79). Catalysed by sulfopyruvate decarboxylase subunit alpha: RvVAT039_38050.
* Glycerone phosphate <=> D-Fructose 1,6-bisphosphate. D-Fructose 1,6-bisphosphate <=> Glycerone phosphate + D-Glyceraldehyde 3-phosphate (R01068, EC 4.1.2.13). Catalysed by fructose-bisphosphate aldolase, class I: RvVAT039_09820.
* L-Serine => 5,10-Methylenetetrahydromethanopterin. L-Serine + 5,6,7,8-Tetrahydromethanopterin <=> 5,10-Methylenetetrahydromethanopterin + Glycine + H2O (R09099, EC 2.1.2.1). Catalysed by glycine hydroxymethyltransferase: RvVAT039_07140, glyA1.
* 2-Phospho-D-glycerate <=> 3-Phospho-D-glycerate (R01518, EC 5.4.2.11). Catalysed by 2,3-bisphosphoglycerate-dependent phosphoglycerate mutase: gpmA (RvVAT039_18480).
* Formate => CO2. Formate + NAD+ <=> H+ + CO2 + NADH (R00519, EC 1.17.1.9). Catalysed by formate dehydrogenase major subunit: fdhF (RvVAT039_14270); formate dehydrogenase iron-sulfur subunit: nuoF_1 (RvVAT039_14280); formate dehydrogenase subunit delta: RvVAT039_14250; formate dehydrogenase subunit gamma: nuoE (RvVAT039_14290).
* S-(Hydroxymethyl)glutathione => S-Formylglutathione. S-(Hydroxymethyl)glutathione + NAD+ <=> S-Formylglutathione + NADH + H+ (R06983, EC 1.1.1.284). Catalysed by S-(hydroxymethyl)glutathione dehydrogenase / alcohol dehydrogenase: adhC (RvVAT039_00110).
* S-Formylglutathione => Formate. S-Formylglutathione + H2O <=> Formate + Glutathione (R00527, EC 3.1.2.12). Catalysed by S-formylglutathione hydrolase: RvVAT039_00150.
* Methylamine => N-Methyl-L-glutamate. Methylamine + L-Glutamate <=> Ammonia + N-Methyl-L-glutamate (R01586, EC 2.1.1.21). Catalysed by methylamine---glutamate N-methyltransferase subunit A: RvVAT039_40790; methylamine---glutamate N-methyltransferase subunit B: RvVAT039_40800; methylamine---glutamate N-methyltransferase subunit C: glxD (RvVAT039_40810).
* N-Methyl-L-glutamate => Formaldehyde. N-Methyl-L-glutamate + Acceptor + H2O <=> L-Glutamate + Formaldehyde + Reduced acceptor (R00609, EC 1.5.99.5). Catalysed by methylglutamate dehydrogenase subunit A: soxB2 (RvVAT039_40760); methylglutamate dehydrogenase subunit B: soxD (RvVAT039_40750); methylglutamate dehydrogenase subunit C: soxA (RvVAT039_40740); methylglutamate dehydrogenase subunit D: soxG2 (RvVAT039_40730).

Modules complete in this genome:
* Serine biosynthesis, glycerate-3P => serine (M00020)
